CRISPR-Cas system in Candidatus Rhabdochlamydia porcellionis 15C

Genome GCF_015356815.2 (Chlamydiota); 1 of 46 orthologous groups present.

- Csa3, CRISPR-associated protein Csa3, CARF domain (COG3415): RHAB15C_RS00510 (WP_220716055.1, 123 aa), RHAB15C_RS00690 (WP_220716058.1, 85 aa), RHAB15C_RS02625 (WP_220716073.1, 95 aa), RHAB15C_RS03130 (WP_194845695.1, 81 aa), RHAB15C_RS03845 (WP_220716025.1, 122 aa), RHAB15C_RS04310 (WP_194845362.1, 115 aa)
Not found in this genome: Cas3 (COG1203), Csm5 (COG1332), Cmr4 (COG1336), Csm3 (COG1337), Cas2 (COG1343), Cas10 (COG1353), Cmr1 (COG1367), Csm2 (COG1421), Cas4 (COG1468), Csx1 (COG1517), Cas1 (COG1518), Csm4 (COG1567), Cas6 (COG1583), Cmr6 (COG1604), Cas5 (COG1688), Cmr3 (COG1769), Cas7 (COG1857), Cas3 (COG2254), Cmr5 (COG3337), Cas9 (COG3513), Cas7 (COG3649), Csm6 (COG4006), Cas4 (COG4343), Cas6a (COG5551), Cas10d (COG5930), Cas12a (COG5931), Cas3f (COG5932), Cas5f (COG5933), Cas6e (COG5934), Cas6f (COG5935), Cas7f (COG5936), Cas8a4 (COG5937), Cas8b1 (COG5938), Cas8b2 (COG5939), Cas8b3 (COG5940), Cas8c (COG5941), Cas8e (COG5942), Cas8f (COG5943), Cas8g1 (COG5944), Csb1gr7 (COG5945), Csb5gr5 (COG5946), Csc1gr5 (COG5947), Csc2gr7 (COG5948), Cse2gr11 (COG5949), Csx10gr5 (COG5950)
